Pantothenate/CoA biosynthesis in Thalassolituus oleivorans MIL-1

Genome GCF_000355675.1 (Gammaproteobacteria); 7 of 13 orthologous groups present.

- PanB, Ketopantoate hydroxymethyltransferase (COG0413; EC 2.1.2.11): TOL_RS14495 (WP_015488109.1, 269 aa)
- PanE, Ketopantoate reductase (COG1893; EC 1.1.1.169): TOL_RS02525 (WP_015485699.1, 345 aa), TOL_RS13640 (WP_158505926.1, 302 aa)
- PanD, Aspartate 1-decarboxylase (COG0853; EC 4.1.1.11): TOL_RS14505 (WP_015488111.1, 126 aa)
- PanC, Pantothenate synthetase (pantoate--beta-alanine ligase, AMP-forming) (COG0414; EC 6.3.2.1): TOL_RS14500 (WP_015488110.1, 286 aa)
- CoaBC, Phosphopantothenoylcysteine synthetase (COG0452; EC 4.1.1.36;EC 6.3.2.5): TOL_RS01020 (WP_015485399.1, 412 aa)
- CoaD, Phosphopantetheine adenylyltransferase (COG0669; EC 2.7.7.3): TOL_RS01065 (WP_015485409.1, 160 aa)
- CoaE, Dephospho-CoA kinase (COG0237; EC 2.7.1.24): TOL_RS03340 (WP_015485863.1, 199 aa)
Not found in this genome: GadA (COG0076), aPPS (COG1701), CoaA (COG1072), PanK (COG5146), PoK (COG1829), CAB4 (COG1019)
